Organism: Streptomyces ferrugineus. Proteins placed by automatic annotation (unreviewed entries).

Sub-pathway: L-homoserine from L-aspartate
Step 1 of 3: aspartate kinase (EC 2.7.2.4). Genes: IM697_43405 (A0A7M2SMN1)
  L-aspartate + ATP = 4-phospho-L-aspartate + ADP [RHEA:23776]
Step 2 of 3: aspartate-semialdehyde dehydrogenase (EC 1.2.1.11). Genes: asd (IM697_43400, A0A7M2SKD7), asd (IM697_07865, A0A7M2SPW1)
  L-aspartate 4-semialdehyde + phosphate + NADP(+) = 4-phospho-L-aspartate + NADPH + H(+) [RHEA:24284]
Step 3 of 3: homoserine dehydrogenase (EC 1.1.1.3). Genes: IM697_36600 (A0A7M2T111)
  L-homoserine + NAD(+) = L-aspartate 4-semialdehyde + NADH + H(+) [RHEA:15757]
  L-homoserine + NADP(+) = L-aspartate 4-semialdehyde + NADPH + H(+) [RHEA:15761]

Sub-pathway: L-methionine from L-homocysteine (MetE route)
Step 1 of 1: 5-methyltetrahydropteroyltriglutamate--homocysteine S-methyltransferase (EC 2.1.1.14). Genes: metE (IM697_31075, A0A7M2SDX8)
  5-methyltetrahydropteroyltri-L-glutamate + L-homocysteine = tetrahydropteroyltri-L-glutamate + L-methionine [RHEA:21196]

Sub-pathway: L-methionine from L-homocysteine (MetH route)
Step 1 of 1: methionine synthase (EC 2.1.1.13). Genes: metH (IM697_14280, A0A7M2SVA1)
  (6S)-5-methyl-5,6,7,8-tetrahydrofolate + L-homocysteine = (6S)-5,6,7,8-tetrahydrofolate + L-methionine [RHEA:11172]

Pathway: L-methionine biosynthesis via de novo pathway (amino-acid biosynthesis) in Streptomyces ferrugineus.
